# Cellular respiration > oxidative phosphorylation > ATP synthase complex > peripheral MF1 subcomplex > subunit delta/OSCP

Organism: Eragrostis curvula
Source: MapMan bin assignment (PLAZA 5.0)

Genes assigned to this bin (3):
- EJB05_14658
- EJB05_19705
- EJB05_14662

Identifier: 2.4.6.2.4
Parent bin: Cellular respiration > oxidative phosphorylation > ATP synthase complex > peripheral MF1 subcomplex
